Coenzyme metabolism > chlorophyll metabolism > chlorophyll biosynthesis > magnesium-chelatase complex > accessory component GUN4
Asparagus officinalis, MapMan bin assignment (PLAZA 5.0)

Identifier: 7.13.1.1.4
Parent bin: Coenzyme metabolism > chlorophyll metabolism > chlorophyll biosynthesis > magnesium-chelatase complex

Genes assigned to this bin (1):
- evm.TU.AsparagusV1_09.471.V1.1
